Organism: Selaginella moellendorffii
Source: MapMan bin assignment (PLAZA 5.0)

Catalytic component (1):
SMO197G0048

Regulatory component (1):
SMO116G0405

MapMan bin: Cellular respiration > tricarboxylic acid cycle > isocitrate dehydrogenase heterodimer
Identifier: 2.3.3
Parent bin: Cellular respiration > tricarboxylic acid cycle
Child terms with annotated genes: Cellular respiration > tricarboxylic acid cycle > isocitrate dehydrogenase heterodimer > catalytic component (1); Cellular respiration > tricarboxylic acid cycle > isocitrate dehydrogenase heterodimer > regulatory component (1)
